Organism: Photobacterium sanctipauli. Proteins placed by automatic annotation (unreviewed entries).

Sub-pathway: glutathione from L-cysteine and L-glutamate
Step 1 of 2: glutamate--cysteine ligase (EC 6.3.2.2). Genes: gshA (C9I98_25915, A0A2T3N8E9), gshA (C9I98_06400, A0A2T3NW41)
  L-cysteine + L-glutamate + ATP = gamma-L-glutamyl-L-cysteine + ADP + phosphate + H(+) [RHEA:13285]
Step 2 of 2: glutathione synthase (EC 6.3.2.3). Genes: gshB (C9I98_16060, A0A2T3NQP7), gshB (C9I98_07055, A0A2T3NWE4)
  gamma-L-glutamyl-L-cysteine + glycine + ATP = glutathione + ADP + phosphate + H(+) [RHEA:13557]

Not placed at a step:
Other members. Genes: C9I98_06385 (A0A2T3NX39)

Pathway: glutathione biosynthesis (sulfur metabolism) in Photobacterium sanctipauli.
